Organism: Nesterenkonia natronophila. Proteins placed by automatic annotation (unreviewed entries).

Sub-pathway: (S)-tetrahydrodipicolinate from L-aspartate
Step 1 of 4: aspartate kinase (EC 2.7.2.4). Genes: D3250_03000 (A0A3A4F410)
  L-aspartate + ATP = 4-phospho-L-aspartate + ADP [RHEA:23776]
Step 3 of 4: 4-hydroxy-tetrahydrodipicolinate synthase (EC 4.3.3.7). Genes: dapA (D3250_04200, A0A3A4FDY8)
  L-aspartate 4-semialdehyde + pyruvate = (2S,4S)-4-hydroxy-2,3,4,5-tetrahydrodipicolinate + H2O + H(+) [RHEA:34171]
Step 4 of 4: 4-hydroxy-tetrahydrodipicolinate reductase (EC 1.17.1.8). Genes: dapB (D3250_04170, A0A3A4G3U6)
  (S)-2,3,4,5-tetrahydrodipicolinate + NAD(+) + H2O = (2S,4S)-4-hydroxy-2,3,4,5-tetrahydrodipicolinate + NADH + H(+) [RHEA:35323]
  (S)-2,3,4,5-tetrahydrodipicolinate + NADP(+) + H2O = (2S,4S)-4-hydroxy-2,3,4,5-tetrahydrodipicolinate + NADPH + H(+) [RHEA:35331]

Sub-pathway: LL-2,6-diaminopimelate from (S)-tetrahydrodipicolinate (succinylase route)
Step 1 of 3: 2,3,4,5-tetrahydropyridine-2,6-dicarboxylate N-succinyltransferase (EC 2.3.1.117). Genes: dapD (D3250_07010, A0A3A4F5X6)
  (S)-2,3,4,5-tetrahydrodipicolinate + succinyl-CoA + H2O = (S)-2-succinylamino-6-oxoheptanedioate + CoA [RHEA:17325]

Sub-pathway: DL-2,6-diaminopimelate from LL-2,6-diaminopimelate
Step 1 of 1: diaminopimelate epimerase (EC 5.1.1.7). Genes: dapF (D3250_04260, A0A3A4FDZ6)
  (2S,6S)-2,6-diaminopimelate = meso-2,6-diaminopimelate [RHEA:15393]

Sub-pathway: L-lysine from DL-2,6-diaminopimelate
Step 1 of 1: diaminopimelate decarboxylase (EC 4.1.1.20). Genes: lysA (D3250_11290, A0A3A4F0J2)
  meso-2,6-diaminopimelate + H(+) = L-lysine + CO2 [RHEA:15101]

Pathway: L-lysine biosynthesis via DAP pathway (amino-acid biosynthesis) in Nesterenkonia natronophila.
